Terpenoid backbone biosynthesis in Synergistes sp 3 1 syn1
Subsystem of AGORA2 Synergistes sp 3 1 syn1, a genome-scale metabolic model of Synergistes sp 3 1 syn1, version 2.01. It holds 12 reactions and 6 genes.

1. 1-deoxy-D-xylulose 5-phosphate synthase, EC 4.1.3.37
   Glyceraldehyde 3-phosphate + proton + Pyruvate -> Carbon dioxide + 1-deoxy-D-xylulose 5-phosphate  (cytosol)
   Genes: HMPREF1006_RS09795

2. 1-deoxy-D-xylulose reductoisomerase, reversible, EC 1.1.1.267
   1-deoxy-D-xylulose 5-phosphate + proton + Nicotinamide adenine dinucleotide phosphate - reduced <-> 2-C-methyl-D-erythritol 4-phosphate + Nicotinamide adenine dinucleotide phosphate  (cytosol)
   Genes: HMPREF1006_RS10020

3. 2-C-methyl-D-erythritol 4-phosphate cytidylyltransferase, EC 2.7.7.60
   2-C-methyl-D-erythritol 4-phosphate + CTP + proton -> 4-(cytidine 5-diphospho)-2-C-methyl-D-erythritol + Diphosphate  (cytosol)

4. 4-(cytidine 5-diphospho)-2-C-methyl-D-erythritol kinase, EC 2.7.1.148
   4-(cytidine 5-diphospho)-2-C-methyl-D-erythritol + ATP -> 2-phospho-4-(cytidine 5-diphospho)-2-C-methyl-D-erythritol + ADP + proton  (cytosol)
   Genes: HMPREF1006_RS08700

5. 2-C-methyl-D-erythritol 2,4-cyclodiphosphate synthase, EC 4.6.1.12
   2-phospho-4-(cytidine 5-diphospho)-2-C-methyl-D-erythritol -> 2-C-methyl-D-erythritol 2,4-cyclodiphosphate + CMP  (cytosol)
   Genes: HMPREF1006_RS11465

6. 2C-methyl-D-erythritol 2,4 cyclodiphosphate dehydratase, EC 1.17.7.1
   2-C-methyl-D-erythritol 2,4-cyclodiphosphate + Nicotinamide adenine dinucleotide - reduced -> 1-hydroxy-2-methyl-2-(E)-butenyl 4-diphosphate + Water + Nicotinamide adenine dinucleotide  (cytosol)
   Genes: HMPREF1006_RS10010

7. 1-hydroxy-2-methyl-2-(E)-butenyl 4-diphosphate reductase (dmpp), EC 1.17.1.2
   1-hydroxy-2-methyl-2-(E)-butenyl 4-diphosphate + proton + Nicotinamide adenine dinucleotide - reduced -> Dimethylallyl diphosphate + Water + Nicotinamide adenine dinucleotide  (cytosol)
   Genes: HMPREF1006_RS11735

8. 4-hydroxy-3-methylbut-2-enyl diphosphate reductase (NADP), reversible, EC 1.17.1.2
   1-hydroxy-2-methyl-2-(E)-butenyl 4-diphosphate + proton + Nicotinamide adenine dinucleotide phosphate - reduced <-> Dimethylallyl diphosphate + Water + Nicotinamide adenine dinucleotide phosphate  (cytosol)
   Genes: HMPREF1006_RS11735

9. 1-hydroxy-2-methyl-2-(E)-butenyl 4-diphosphate reductase (ipdp), EC 1.17.1.2
   1-hydroxy-2-methyl-2-(E)-butenyl 4-diphosphate + proton + Nicotinamide adenine dinucleotide - reduced -> Water + Isopentenyl diphosphate + Nicotinamide adenine dinucleotide  (cytosol)
   Genes: HMPREF1006_RS11735

10. all-trans-Heptaprenyltransferase, EC 2.5.1.90
   all-trans-Heptaprenyl diphosphate + Isopentenyl diphosphate -> all-trans-Octaprenyl diphosphate + Diphosphate  (cytosol)

11. prenyl transferase, EC 2.5.1.30
   Farnesyl diphosphate + 4 Isopentenyl diphosphate -> all-trans-Heptaprenyl diphosphate + 4 Diphosphate  (cytosol)

12. isopentenyl-diphosphateNAD(P)+ oxidoreductase, EC 1.17.1.2
   1-hydroxy-2-methyl-2-(E)-butenyl 4-diphosphate + proton + Nicotinamide adenine dinucleotide phosphate - reduced -> Water + Isopentenyl diphosphate + Nicotinamide adenine dinucleotide phosphate  (cytosol)
   Genes: HMPREF1006_RS11735

Genes: HMPREF1006_RS08700, HMPREF1006_RS11735, HMPREF1006_RS10020, HMPREF1006_RS09795, HMPREF1006_RS10010, HMPREF1006_RS11465